Ectonucleoside triphosphate diphosphohydrolase 5 (ENTPD5, UniProt E1BPW0)

Organism: Bos taurus
EC: 3.6.1.6; 3.6.1.42

Function:
Uridine diphosphatase (UDPase) that promotes protein N-glycosylation and ATP level regulation. UDP hydrolysis promotes protein N-glycosylation and folding in the endoplasmic reticulum, as well as elevated ATP consumption in the cytosol via an ATP hydrolysis cycle. Together with CMPK1 and AK1, constitutes an ATP hydrolysis cycle that converts ATP to AMP and results in a compensatory increase in aerobic glycolysis. The nucleotide hydrolyzing preference is GDP > IDP > UDP, but not any other nucleoside di-, mono- or triphosphates, nor thiamine pyrophosphate. Plays a key role in the AKT1-PTEN signaling pathway by promoting glycolysis in proliferating cells in response to phosphoinositide 3-kinase (PI3K) signaling (By similarity).

Reactions catalysed:
Guanosine diphosphate + Water => Guanosine monophosphate + Phosphate
Guanosine triphosphate + Water => Guanosine diphosphate + Phosphate
Adenosine diphosphate + Water <=> Adenosine monophosphate + Phosphoric acid
dADP + Phosphate => Deoxyadenosine triphosphate + Water